Fatty Acid Metabolism in Microbacterium pygmaeum DSM 23142
Subsystem of EMBL GEMs Microbacterium pygmaeum DSM 23142, a genome-scale metabolic model of Microbacterium pygmaeum DSM 23142. It holds 3 reactions and 1 gene.
The model file names no subsystems; reactions are grouped by the subsystem or pathway that their identifiers have in BiGG, VMH, KEGG or MetaCyc, so a group may be only a fragment of its pathway.

1. Fatty acid synthase  n C140, EC 2.3.1.85
   Dodecanoate (n-C12:0) + 3 H+ + Malonyl-CoA + 2 NADPH -> CO2 + CoA + H2O + 2 NADP+ + Tetradecanoate (n-C14:0)  (cytosol)
   Genes: WP_091490739.1

2. PLIPA1E160, EC 3.1.1.32
   H2O + Phosphatidylethanolamine (dihexadecanoyl, n-C16:0) -> 2-Acyl-sn-glycero-3-phosphoethanolamine (n-C16:0) + H+ + Hexadecanoate (n-C16:0)  (cytosol)

3. PLIPA1E180, EC 3.1.1.32
   H2O + Phosphatidylethanolamine (dioctadecanoyl, n-C18:0) -> 2-Acyl-sn-glycero-3-phosphoethanolamine (n-C18:0) + H+ + Octadecanoate (n-C18:0)  (cytosol)